Vitamin A metabolism in Neisseria flavescens NRL30031 H210
Subsystem of AGORA2 Neisseria flavescens NRL30031 H210, a genome-scale metabolic model of Neisseria flavescens NRL30031 H210, version 2.01. It holds 4 reactions and 8 genes.
Reactions are grouped by the subsystem they have in other AGORA2 strains.

- Nicotinamide adenine dinucleotide + All-trans-Retinol <=> proton + Nicotinamide adenine dinucleotide - reduced + All-trans-Retinal in the cytoplasm. Retinol Dehydrogenase (All-Trans) (EC 1.1.1.1, 1.1.1.105), encoded by NEIFLAOT_RS08155 or NEIFLAOT_RS07900 or NEIFLAOT_RS03365 or FAH67_RS01515 [WP_003679910.1]. Rhea 21287; KEGG R02124; MetaNetX MNXR103439.
- All-trans-Retinol <=> 11-cis-retinol in the cytoplasm. Retinol Isomerase (11-Cis) (EC 5.2.1.7), encoded by tpiA [WP_004464448.1] or WP_003680419.1. MetaNetX MNXR104002.
- Palmitoyl-CoA (n-C16:0CoA) + 11-cis-retinol <=> 11-Cis-Retinyl-Palmitate + Coenzyme A in the cytoplasm. Long-Chain-Alcohol O-Fatty-Acyltransferase (EC 2.3.1.75, 2.3.1.76, 2.3.1.135), encoded by NEIFLAOT_RS03375 or pta [WP_003679913.1]. KEGG R08381.
- Acyl coenzyme A + All-trans-Retinol <=> Retinyl Ester + Coenzyme A + proton in the cytoplasm. Acyl-CoA:retinol O-acyltransferase, encoded by pta [WP_003679913.1] or NEIFLAOT_RS03375.

Genes: NEIFLAOT_RS03375, pta, NEIFLAOT_RS08155, NEIFLAOT_RS07900, NEIFLAOT_RS03365, FAH67_RS01515, tpiA, WP_003680419.1